One subsystem of EMBL GEMs Salinivirga cyanobacteriivorans L21 Spi D4, a genome-scale metabolic model of Salinivirga cyanobacteriivorans L21 Spi D4: 6 reactions and 6 genes.
The model file names no subsystems; reactions are grouped by the subsystem or pathway that their identifiers have in BiGG, VMH, KEGG or MetaCyc, so a group may be only a fragment of its pathway.

reaction | equation | compartment | EC | gene rule | PMID
Nicotinate-mononucleotide adenylyltransferase | ATP + Deamino-NAD+ + L-Glutamine + H2O -> AMP + L-Glutamate + H+ + NAD+ + Diphosphate | cytosol | 6.3.5.1 | WP_057953366.1 | -
Nicotinamide ribonucleotide phosphohydrolase | H2O + NMN -> Phosphate + N Ribosylnicotinamide C11H15N2O5 | cytosol | 3.1.3.5 | WP_057953818.1 or WP_081421567.1 | -
Purine nucleoside phosphorylase | Phosphate + N Ribosylnicotinamide C11H15N2O5 <-> H+ + Nicotinamide + Alpha-D-Ribose 1-phosphate | cytosol | 2.4.2.1 | WP_057952900.1 or WP_057954606.1 or WP_081421479.1 | -
Nucleotide phosphatase | H+ + Nicotinate + Alpha-D-Ribose 1-phosphate -> Phosphate + Nicotinate D-ribonucleoside | cytosol | 2.4.2.1 | WP_081421479.1 | -
Nicotinate D-ribonucleotide synthase (ATP) | ATP + Nicotinate D-ribonucleoside -> ADP + H+ + Nicotinate D-ribonucleotide | cytosol | 2.7.1.173 | WP_057953818.1 | -
5'-nucleotidase | H2O + Nicotinate D-ribonucleotide -> Phosphate + Nicotinate D-ribonucleoside | cytosol | 3.1.3.5 | WP_057953818.1 or WP_081421567.1 | -

Genes: WP_057953366.1, WP_057953818.1, WP_081421567.1, WP_081421479.1, WP_057952900.1, WP_057954606.1

Subsystem: NAD Metabolism